Predicted complex EEA1-KLF16-SERPINB2
Organism: Homo sapiens
Complex Portal accession: CPX-11249

Components:
SERPINB2 (Plasminogen activator inhibitor 2, UniProt P05120)
EEA1 (Early endosome antigen 1, UniProt Q15075)
KLF16 (Krueppel-like factor 16, UniProt Q9BXK1)

hu.MAP: huMAP3_09685.1
Evidence: machine learning method evidence used in automatic assertion (ECO:0008004)